# beta-Alanine metabolism - Acinetobacter vivianii
KEGG pathway aviv00410
Organism: Acinetobacter vivianii (Prokaryotes > Bacteria > other Gammaproteobacteria > Acinetobacter)
Genes are placed on KEGG's reference pathway by orthology. The organism may not use every step.
Class: Metabolism > Metabolism of other amino acids

Reactions
Propanoyl-CoA <=> Propenoyl-CoA. Electron-transferring flavoprotein + Propanoyl-CoA <=> Reduced electron-transferring flavoprotein + Propenoyl-CoA (R04432, EC 1.3.8.1). Catalysed by butyryl-CoA dehydrogenase: LF296_17835.
Propenoyl-CoA <=> 3-Hydroxypropionyl-CoA. 3-Hydroxypropionyl-CoA <=> Propenoyl-CoA + H2O (R03045, EC 4.2.1.17). Catalysed by enoyl-CoA hydratase: LF296_08250, LF296_11205, LF296_17830; 3-hydroxyacyl-CoA dehydrogenase / enoyl-CoA hydratase / 3-hydroxybutyryl-CoA epimerase: LF296_15245; 3-hydroxyacyl-CoA dehydrogenase / enoyl-CoA hydratase / 3-hydroxybutyryl-CoA epimerase / enoyl-CoA isomerase: fadB (LF296_16880).
3-Oxopropanoate => Acetyl-CoA. 3-Oxopropanoate + CoA + NAD+ <=> Acetyl-CoA + CO2 + NADH + H+ (R00705, EC 1.2.1.18, 1.2.1.27). Catalysed by malonate-semialdehyde dehydrogenase (acetylating) / methylmalonate-semialdehyde dehydrogenase: LF296_11080, LF296_17850.
3-Oxopropanoate => Acetyl-CoA. 3-Oxopropanoate + CoA + NADP+ <=> Acetyl-CoA + CO2 + NADPH + H+ (R00706, EC 1.2.1.18). Catalysed by malonate-semialdehyde dehydrogenase (acetylating) / methylmalonate-semialdehyde dehydrogenase: LF296_11080, LF296_17850.
3-Oxopropanoate <=> beta-Alanine. L-Alanine + 3-Oxopropanoate <=> Pyruvate + beta-Alanine (R00907, EC 2.6.1.18). Catalysed by beta-alanine--pyruvate transaminase: LF296_11085.
beta-Alanine <=> 3-Oxopropanoate. beta-Alanine + 2-Oxoglutarate <=> 3-Oxopropanoate + L-Glutamate (R00908, EC 2.6.1.19). Catalysed by 4-aminobutyrate aminotransferase: gabT (LF296_00990).
beta-Alanine => Pantothenate. ATP + (R)-Pantoate + beta-Alanine <=> AMP + Diphosphate + Pantothenate (R02473, EC 6.3.2.1). Catalysed by pantoate--beta-alanine ligase: panC (LF296_03365).
L-Aspartate => beta-Alanine. L-Aspartate <=> beta-Alanine + CO2 (R00489, EC 4.1.1.11). Catalysed by aspartate 1-decarboxylase: LF296_04500.
3-Ureidopropionate <=> beta-Alanine. 3-Ureidopropionate + H2O <=> beta-Alanine + CO2 + Ammonia (R00905, EC 3.5.1.6). Catalysed by beta-ureidopropionase / N-carbamoyl-L-amino-acid hydrolase: LF296_13900.
3-Aminopropanal => beta-Alanine. 3-Aminopropanal + NAD+ + H2O <=> beta-Alanine + NADH + H+ (R00904, EC 1.2.1.3). Catalysed by aldehyde dehydrogenase (NAD+): LF296_04960.
4-Aminobutyraldehyde => 4-Aminobutanoate. 4-Aminobutyraldehyde + NAD+ + H2O <=> 4-Aminobutanoate + NADH + H+ (R02549, EC 1.2.1.3). Catalysed by aldehyde dehydrogenase (NAD+): LF296_04960.
1,3-Diaminopropane => 3-Aminopropanal. 1,3-Diaminopropane + Oxygen + H2O <=> 3-Aminopropanal + Ammonia + Hydrogen peroxide (R03139, EC 1.4.3.21). Catalysed by primary-amine oxidase: tynA (LF296_05175).
